Vesicle trafficking > Golgi-ER retrograde trafficking > vesicle tethering
Sequoiadendron giganteum, MapMan bin assignment (PLAZA 5.0)

Identifier: 22.2.3
Parent bin: Vesicle trafficking > Golgi-ER retrograde trafficking
Child terms with annotated genes: Vesicle trafficking > Golgi-ER retrograde trafficking > vesicle tethering > COG tethering complex (42); Vesicle trafficking > Golgi-ER retrograde trafficking > vesicle tethering > DSL1 tethering complex (6)

Vesicle trafficking > Golgi-ER retrograde trafficking > vesicle tethering > COG tethering complex (42):
SEGI_00259, SEGI_00546, SEGI_01451, SEGI_02361, SEGI_02603, SEGI_05738, SEGI_06299, SEGI_07846, SEGI_08321, SEGI_09994, SEGI_10162, SEGI_10836, SEGI_12117, SEGI_12986, SEGI_13143, SEGI_13446, SEGI_17593, SEGI_18317, SEGI_19802, SEGI_20620, SEGI_20709, SEGI_20750, SEGI_21118, SEGI_21703, SEGI_22494,
SEGI_23236, SEGI_23282, SEGI_24255, SEGI_24302, SEGI_26119, SEGI_26155, SEGI_27322, SEGI_29591, SEGI_32072, SEGI_32977, SEGI_36171, SEGI_37648, SEGI_37860, SEGI_38760, SEGI_40013, SEGI_40357, SEGI_41100

Vesicle trafficking > Golgi-ER retrograde trafficking > vesicle tethering > DSL1 tethering complex (6):
SEGI_10720, SEGI_07013, SEGI_31827, SEGI_27047, SEGI_13952, SEGI_24760
